Organism: Mus musculus
Source: Rat Genome Database disease ontology annotations
Evidence codes: ISO sequence orthology

Genes annotated directly (1):
- Slc45a1 (solute carrier family 45, member 1): ISO from OMIM; ISO from ClinVar PMID:25741868

Disease: INTELLECTUAL DEVELOPMENTAL DISORDER WITH NEUROPSYCHIATRIC FEATURES
An autosomal recessive disorder characterized by moderate intellectual disability, relatively mild seizures, and neuropsychiatric abnormalities, such as anxiety, obsessive-compulsive behavior, and autistic features. (OMIM)
Identifier: DOID:9003344
Synonyms: IDDNPF; SLC45A1-RELATED CONDITION
Parent terms: is a intellectual disability; is a disease of mental health
